Organism: Thellungiella parvula
Source: PlantRegMap
Method: promoter scan with the factor's binding motif, no further support

Genes with the motif in their promoter (435):
Tp4g24410, Tp7g17250, Tp1g06340, Tp6g05700, Tp7g28690, Tp3g24610, Tp6g21520, Tp4g29840, Tp4g21580, Tp7g11890, Tp1g28610, Tp6g18020, Tp7g01190, Tp1g10250, Tp3g16150, Tp3g15940, Tp6g30470, Tp3g05060, Tp6g00390, Tp7g13140, Tp5g01210, Tp1g37160, Tp4g28940, Tp4g22380, Tp6g22570,
Tp5g32260, Tp2g10290, Tp3g04470, Tp4g28160, Tp1g40320, Tp5g05300, Tp6g38580, Tp2g01430, Tp4g18940, Tp6g25660, Tp5g03020, Tp5g02720, Tp1g07060, Tp3g21740, Tp5g23070, Tp1g04630, Tp7g30000, Tp5g21050, Tp2g19580, Tp1g12980, Tp1g09070, Tp7g10880, Tp6g03980, Tp3g31460, Tp1g23430,
Tp1g13630, Tp5g24430, Tp5g35610, Tp5g29250, Tp1g38030, Tp3g10100, Tp4g06310, Tp2g01020, Tp3g12060, Tp7g14840, Tp6g02090, Tp7g27700, Tp1g00360, Tp1g24710, Tp2g21460, Tp7g13400, Tp1g16060, Tp6g40190, Tp3g13710, Tp4g02550, Tp7g13580, Tp5g05680, Tp6g23910, Tp2g04710, Tp4g11290,
Tp5g01870, Tp1g23720, Tp3g33890, Tp1g39920, Tp2g22450, Tp7g15190, Tp1g15660, Tp1g36840, Tp6g21550, Tp5g26530, Tp4g02380, Tp1g16290, Tp6g17690, Tp5g05310, Tp6g40540, Tp2g05690, Tp7g27460, Tp5g34720, Tp1g38210, Tp6g22870, Tp3g29330, Tp7g33770, Tp1g19500, Tp4g26280, Tp2g28770,
Tp2g21940, Tp5g03190, Tp7g32650, Tp6g11240, Tp5g07760, Tp6g36060, Tp6g18130, Tp6g21120, Tp5g04850, Tp5g24440, Tp5g01880, Tp3g16320, Tp6g27330, Tp4g14000, Tp1g18330, Tp6g05090, Tp5g07740, Tp7g19170, Tp6g17700, Tp4g03060, Tp3g33700, Tp1g04130, Tp1g18700, Tp1g29280, Tp1g07820,
Tp5g32720, Tp5g34100, Tp1g02550, Tp3g13310, Tp1g32720, Tp1g14210, Tp4g03510, Tp7g29810, Tp4g08160, Tp7g10920, Tp5g04430, Tp3g33710, Tp7g15420, Tp2g17050, Tp6g29470, Tp7g23570, Tp2g25280, Tp7g15460, Tp1g06980, Tp1g41610, Tp5g04780, Tp1g02770, Tp2g16300, Tp5g14040, Tp5g14050,
Tp6g17120, Tp7g05720, Tp6g24570, Tp6g41160, Tp4g13880, Tp6g01500, Tp4g14550, Tp3g29240, Tp7g34560, Tp1g40600, Tp5g06770, Tp5g22970, Tp6g00150, Tp1g40590, Tp7g28440, Tp7g25850, Tp7g01990, Tp6g29800, Tp4g22340, Tp6g21630, Tp4g19170, Tp1g14250, Tp4g03420, Tp4g12640, Tp1g19700,
Tp3g34170, Tp6g36900, Tp7g27260, Tp5g25200, Tp6g37940, Tp7g17740, Tp7g31610, Tp6g24040, Tp7g23640, Tp2g21240, Tp2g20690, Tp2g30660, Tp2g09260, Tp5g00140, Tp6g21950, Tp1g15060, Tp6g25590, Tp2g05090, Tp3g28110, Tp5g00460, Tp1g36520, Tp2g26470, Tp2g11680, Tp3g11290, Tp5g35310,
Tp2g28570, Tp3g26900, Tp1g30470, Tp6g02080, Tp6g10230, Tp3g01100, Tp5g19240, Tp2g21070, Tp1g01440, Tp1g20360, Tp5g00290, Tp6g26560, Tp4g20060, Tp6g36280, Tp6g28710, Tp3g02270, Tp7g04360, Tp4g29370, Tp5g11730, Tp3g08360, Tp1g28160, Tp5g13050, Tp2g06030, Tp5g20210, Tp1g33860,
Tp6g06580, Tp3g33680, Tp6g40770, Tp2g24160, Tp6g19990, Tp2g29440, Tp1g24260, Tp4g04970, Tp2g16910, Tp2g30650, Tp3g31380, Tp7g31960, Tp1g34710, Tp7g30270, Tp2g27460, Tp6g38260, Tp2g21690, Tp1g31140, Tp3g19990, Tp3g09510, Tp3g05200, Tp4g18490, Tp5g35330, Tp6g02850, Tp4g23490,
Tp2g13840, Tp7g19840, Tp4g25540, Tp6g32440, Tp5g02810, Tp5g26870, Tp5g02780, Tp6g37230, Tp2g00230, Tp6g14530, Tp1g27040, Tp4g22070, Tp1g39780, Tp7g02130, Tp3g09500, Tp6g11850, Tp5g35230, Tp7g24970, Tp6g03130, Tp5g10450, Tp3g32720, Tp5g01310, Tp4g05830, Tp1g30310, Tp2g16560,
Tp1g29810, Tp6g11560, Tp5g34240, Tp2g28030, Tp6g25300, Tp4g22030, Tp1g36880, Tp1g02270, Tp2g02010, Tp1g05530, Tp1g08270, Tp5g12890, Tp1g36750, Tp4g01390, Tp6g06220, Tp1g18130, Tp3g16690, Tp2g03350, Tp6g19570, Tp6g14630, Tp4g28360, Tp4g01850, Tp3g00130, Tp3g03170, Tp1g01410,
Tp1g06520, Tp5g25090, Tp2g24710, Tp1g14600, Tp1g29820, Tp4g03970, Tp5g03060, Tp6g04440, Tp1g01080, Tp3g33200, Tp6g07410, Tp6g16500, Tp5g23560, Tp3g18620, Tp4g13700, Tp1g34440, Tp3g33690, Tp1g35240, Tp2g20320, Tp2g26070, Tp6g22670, Tp5g33930, Tp6g36910, Tp2g07870, Tp2g24430,
Tp6g33680, Tp1g05780, Tp7g10120, Tp1g37060, Tp1g04270, Tp3g33410, Tp1g21870, Tp4g24590, Tp6g37160, Tp5g00890, Tp5g00500, Tp2g10470, Tp2g29950, Tp1g28350, Tp6g18460, Tp1g15400, Tp1g36220, Tp3g24630, Tp3g28600, Tp2g12130, Tp4g23300, Tp6g20770, Tp3g15790, Tp6g06160, Tp5g32920,
Tp6g24440, Tp2g25580, Tp2g12650, Tp1g23400, Tp4g00600, Tp6g35540, Tp1g10280, Tp1g05490, Tp3g01810, Tp3g22010, Tp5g12450, Tp3g21530, Tp6g13340, Tp6g31350, Tp4g22830, Tp2g09980, Tp4g02190, Tp7g10330, Tp7g21540, Tp6g31560, Tp5g18490, Tp4g11280, Tp4g12760, Tp7g19030, Tp1g28650,
Tp7g02120, Tp2g09970, Tp2g18530, Tp2g26330, Tp7g18370, Tp1g02090, Tp2g23660, Tp5g19670, Tp1g31440, Tp4g19270, Tp2g21320, Tp7g24860, Tp3g30170, Tp7g26530, Tp7g25430, Tp5g33010, Tp2g00330, Tp4g00790, Tp4g21200, Tp6g38810, Tp1g05790, Tp6g40390, Tp3g24300, Tp5g29860, Tp6g39870,
Tp5g14500, Tp1g05720, Tp3g11440, Tp2g18610, Tp1g22670, Tp6g28120, Tp4g19790, Tp6g30850, Tp7g19070, Tp3g05000, Tp2g21870, Tp4g30020, Tp6g26020, Tp6g21320, Tp6g02370, Tp2g18430, Tp7g35500, Tp1g20840, Tp6g38310, Tp5g02480, Tp2g16690, Tp2g14920, Tp5g02920, Tp4g02390, Tp6g02980,
Tp6g38800, Tp7g14860, Tp1g37550, Tp3g31350, Tp1g10610, Tp2g27780, Tp7g11570, Tp6g00810, Tp3g31480, Tp6g05410

Regulon: Tp3g13420 targets
